One subsystem of 7962 (GEMsforTrophicLevels), a genome-scale metabolic model of Cyprinus carpio: 10 reactions and 14 genes.

reaction | equation | compartment | EC | gene rule | PMID
Lecithin Retinol Acyltransferase | PC-LD pool + retinol => 2-lysolecithin pool + retinyl-ester | cytosol | - | ENSCCRG00000028275 or ENSCCRG00000029770 or ENSCCRG00000049070 | 14596594, 1503811, 15474300
Lecithin Retinol Acyltransferase (11-Cis) | 11-cis-retinol + PC-LD pool => 2-lysolecithin pool + retinyl-ester | cytosol | 1.14.14.1 | - | 1503811
Lecithin Retinol Acyltransferase (9-Cis) | 9-cis-retinol + PC-LD pool => 2-lysolecithin pool + Fatty Acid 9-Cis-Retinol | cytosol | 5.4.99.7 | - | 1503811
Retinol Dehydrogenase (9-Cis, NADPH) | 9-cis-retinol + NADP+ => 9-cis-retinal + H+ + NADPH | cytosol | 1.1.1.105 | ENSCCRG00000009695 or ENSCCRG00000040124 | 12226107, 12372410, 12435598, 1503811, 15258582, 15322982
RE1906 | 9-cis-retinal + H+ + NADPH + O2 => 4-OH-retinal + H2O + NADP+ | cytosol | 2.5.1.18 | - | 9647871
RE1905 | 11-cis-retinal + H+ + NADPH + O2 => 4-OH-9-cis-retinal + H2O + NADP+ | cytosol | 2.5.1.18 | - | 9647871
Glucuronosyltransferase | UDP-glucuronate + Rac-5,6-Epoxy-Retinoate => rac-5,6-epoxy-retinoyl-beta-D-glucuronide + UDP | cytosol | 2.4.1.17 | ENSCCRG00000002244 or ENSCCRG00000002246 or ENSCCRG00000002249 or ENSCCRG00000002257 or ENSCCRG00000002261 or ENSCCRG00000002272 or ENSCCRG00000011954 or ENSCCRG00000022664 or ENSCCRG00000026763 | 10702251
RE2152 | H2O + 2 NAD+ + Vitamin A2 <=> 3 H+ + 2 NADH + All-Trans-3,4-Didehydroretinoate | cytosol | 1.14.99.1 | - | 9647871
RE2250 | 13,14-Epoxy-Retinol <=> 14-Hydroxy-4,14-Retro-Retinol | cytosol | 2.1.1.6 | - | 9647871
RE2452 | H2O + 13,14-Epoxy-Retinol <=> 13,14-Dihydroxy-Retinol | cytosol | - | - | 7642543

Subsystem: Vitamin A metabolism